PpGpp biosynthesis in Corynebacterium silvaticum

Class: Purine metabolism. Proteins placed by automatic annotation (unreviewed entries).

Sub-pathway: ppGpp from GTP
Step 1 of 2: GTP diphosphokinase (EC 2.7.6.5). Genes: CBE74_06885 (A0A7Y4LJ14)
  GTP + ATP = guanosine 3'-diphosphate 5'-triphosphate + AMP [RHEA:22088]
